Clusters of the STRING functional association network
Organism: Caballeronia sordidicola
Each line gives the genes, then the name.

der; DFH23_01543; DFH23_03466; DFH23_03407; cmk -> Pseudouridine synthesis, and Nucleoside monophosphate kinase activity
DFH23_04617; DFH23_04618; DFH23_04619; DFH23_04620; DFH23_04622 -> Mixed, incl. Aldonate transmembrane transport, and Bacterial regulatory protein, Fis family
GCA_000729995_01234; DFH23_03796; DFH23_01566; DFH23_01565; DFH23_01564; DFH23_04964; DFH23_04965; GCA_000729995_05847; DFH23_01568; DFH23_01569; DFH23_01570; DFH23_01571; DFH23_01572; DFH23_01573; GCA_000729995_05855; GCA_000729995_05856; DFH23_01576; GCA_000729995_07197; GCA_000729995_07198; GCA_000729995_07199; DFH23_05532; GCA_000729995_07201; GCA_000729995_07202; DFH23_05529; GCA_000729995_07204; GCA_000729995_07205; GCA_000729995_07206; GCA_000729995_07207; GCA_000729995_07208; GCA_000729995_07209 -> Mixed, incl. Negative regulation by symbiont of host apoptotic process, and Type II secretion system (T2SS), protein F
DFH23_01566; DFH23_01565; GCA_000729995_05847; DFH23_01568; DFH23_01569; DFH23_01570; DFH23_01571; DFH23_01572; DFH23_01573; GCA_000729995_05855; GCA_000729995_05856; DFH23_01576; GCA_000729995_07197; GCA_000729995_07198; GCA_000729995_07199; DFH23_05532; GCA_000729995_07201; GCA_000729995_07202; DFH23_05529; GCA_000729995_07204; GCA_000729995_07205; GCA_000729995_07206; GCA_000729995_07207; GCA_000729995_07208; GCA_000729995_07209 -> Mixed, incl. Negative regulation by symbiont of host apoptotic process, and Type II secretion system (T2SS), protein F
GCA_000729995_07198; GCA_000729995_07199; DFH23_05532; GCA_000729995_07202; DFH23_05529; GCA_000729995_07204; GCA_000729995_07205; GCA_000729995_07206; GCA_000729995_07207; GCA_000729995_07208; GCA_000729995_07209 -> Mixed, incl. Negative regulation by symbiont of host apoptotic process, and Type II secretion system (T2SS), protein F
GCA_000729995_07199; DFH23_05532; GCA_000729995_07202; DFH23_05529; GCA_000729995_07204; GCA_000729995_07205 -> Mixed, incl. Type II secretion system (T2SS), protein F, and Pilus formation protein N terminal region
DFH23_01566; DFH23_01565; DFH23_01568; DFH23_01569; DFH23_01570; DFH23_01571; DFH23_01572; DFH23_01573; GCA_000729995_05855; GCA_000729995_05856 -> Mixed, incl. Type II secretion system (T2SS), protein F, and Pilus formation protein N terminal region
DFH23_01568; DFH23_01569; DFH23_01570; DFH23_01571; DFH23_01572 -> Type II secretion system (T2SS), protein F, and Pilus formation protein N terminal region
DFH23_01809; rpoS; DFH23_01807; pcm; surE; DFH23_01804; GCA_000729995_00105; DFH23_07409; DFH23_04089; DFH23_04088; DFH23_03982; GCA_000729995_01359; GCA_000729995_02471; DFH23_03268; DFH23_03267; DFH23_03266; DFH23_03160; DFH23_03156; DFH23_06437; DFH23_06436; DFH23_06435; DFH23_06431; DFH23_01216; DFH23_01214; DFH23_01213; DFH23_06568 -> Mixed, incl. protein-L-isoaspartate (D-aspartate) O-methyltransferase activity, and Peptidase family M23
DFH23_01809; rpoS; DFH23_01807; pcm; surE; DFH23_01804; GCA_000729995_00105; DFH23_07409; DFH23_03982; GCA_000729995_01359; GCA_000729995_02471; DFH23_03268; DFH23_03267; DFH23_03266; DFH23_06568 -> Mixed, incl. protein-L-isoaspartate (D-aspartate) O-methyltransferase activity, and Survival protein SurE
DFH23_07409; DFH23_03982; GCA_000729995_01359; GCA_000729995_02471; DFH23_03268; DFH23_06568 -> protein-L-isoaspartate (D-aspartate) O-methyltransferase activity, and Sodium/calcium exchanger protein
DFH23_01809; rpoS; DFH23_01807; pcm; surE -> Mixed, incl. Survival protein SurE, and Sigma-70 region 3
DFH23_04089; DFH23_04088; DFH23_03160; DFH23_03156; DFH23_06437; DFH23_06436; DFH23_06435; DFH23_06431; DFH23_01216; DFH23_01214; DFH23_01213 -> Mixed, incl. Peptidase family M23, and rRNA catabolic process
DFH23_03160; DFH23_03156; DFH23_06437; DFH23_06436; DFH23_06435; DFH23_06431 -> Mixed, incl. rRNA catabolic process, and Peptidase family M23
DFH23_04089; DFH23_04088; DFH23_01216; DFH23_01214; DFH23_01213 -> Mixed, incl. Peptidase family M48, and Peptidase family M23
GCA_000729995_00373; DFH23_09345; DFH23_04091; DFH23_04054; GCA_000729995_00864; DFH23_05014; DFH23_05036; DFH23_08480; GCA_000729995_01708; DFH23_08353; DFH23_03066; GCA_000729995_03009; DFH23_02556; BSU04_02305; DFH23_07954; GCA_000729995_04650; DFH23_09316; DFH23_09315; DFH23_09314; DFH23_06413; DFH23_06412; DFH23_06410; GCA_000729995_05662; DFH23_01913; DFH23_04555; DFH23_04558; DFH23_04568; DFH23_04597; DFH23_04598; DFH23_04599; DFH23_04600; DFH23_03309; DFH23_04750; DFH23_04767; DFH23_04768; GCA_000729995_07168; DFH23_07205; DFH23_07211; DFH23_07212; DFH23_07213; DFH23_01206; ppk; DFH23_04305; DFH23_04304; DFH23_04303; DFH23_06552; DFH23_02886; DFH23_02885; DFH23_02884; DFH23_02883; DFH23_01973; DFH23_01974; DFH23_01975; DFH23_01976; DFH23_04983; DFH23_04809; DFH23_04810; GCA_000729995_08659; GCA_000729995_08984 -> Mostly uncharacterized, incl. Phosphate ion transport, and Polyphosphate kinase activity
DFH23_04054; GCA_000729995_00864; DFH23_05014; DFH23_05036; DFH23_08480; GCA_000729995_01708; DFH23_08353; DFH23_03066; GCA_000729995_03009; DFH23_07954; GCA_000729995_04650; DFH23_09316; DFH23_09315; DFH23_09314; GCA_000729995_05662; DFH23_01913; DFH23_04555; DFH23_04558; DFH23_04568; DFH23_04597; DFH23_04598; DFH23_04599; DFH23_04600; DFH23_04750; GCA_000729995_07168; DFH23_07205; DFH23_07211; DFH23_07212; DFH23_07213; DFH23_04305; DFH23_04304; DFH23_04303; DFH23_02886; DFH23_02885; DFH23_02884; DFH23_02883; DFH23_01973; DFH23_01974; DFH23_01975; DFH23_01976; GCA_000729995_08984 -> Mostly uncharacterized, incl. Elongator protein 3, MiaB family, Radical SAM, and Glycosyl transferase family 2
DFH23_04054; GCA_000729995_00864; DFH23_05014; DFH23_05036; DFH23_08480; DFH23_03066; GCA_000729995_03009; GCA_000729995_04650; DFH23_09316; DFH23_09315; DFH23_09314; GCA_000729995_05662; DFH23_01913; DFH23_04555; DFH23_04558; DFH23_04568; DFH23_04597; DFH23_04598; DFH23_04599; DFH23_04600; DFH23_04750; DFH23_04305; DFH23_04304; DFH23_04303; DFH23_01973; DFH23_01974; DFH23_01975; DFH23_01976; GCA_000729995_08984 -> Mostly uncharacterized, incl. Elongator protein 3, MiaB family, Radical SAM, and Carbohydrate-selective porin, OprB family
DFH23_08480; DFH23_09316; DFH23_09315; DFH23_09314; GCA_000729995_05662; DFH23_04555; DFH23_04558; DFH23_04568; DFH23_04597; DFH23_04598; DFH23_04599; DFH23_04600; DFH23_04305; DFH23_04304; DFH23_04303; DFH23_01973; DFH23_01974; DFH23_01975; DFH23_01976 -> Mixed, incl. Carbohydrate-selective porin, OprB family, and Elongator protein 3, MiaB family, Radical SAM
DFH23_09316; DFH23_09315; DFH23_09314; DFH23_04555; DFH23_04558; DFH23_04568; DFH23_04597; DFH23_04598; DFH23_04599; DFH23_04600; DFH23_01973; DFH23_01974; DFH23_01975; DFH23_01976 -> Mixed, incl. Elongator protein 3, MiaB family, Radical SAM, and Lysylphosphatidylglycerol synthase TM region
DFH23_04555; DFH23_04558; DFH23_04568; DFH23_04597; DFH23_04598; DFH23_04599; DFH23_04600 -> Mixed, incl. Sesquiterpenoid and triterpenoid biosynthesis, and Geranyltranstransferase activity
DFH23_08480; GCA_000729995_05662; DFH23_04305; DFH23_04304; DFH23_04303 -> Carbohydrate-selective porin, OprB family, and Dyp-type peroxidase family
DFH23_04054; GCA_000729995_04650; DFH23_01913; DFH23_04750; GCA_000729995_08984 -> Mixed, incl. Domain of unknown function (DUF1330), and Fusaric acid resistance protein family
GCA_000729995_01708; DFH23_08353; DFH23_07954; GCA_000729995_07168; DFH23_07205; DFH23_07211; DFH23_07212; DFH23_07213; DFH23_02886; DFH23_02885; DFH23_02884; DFH23_02883 -> Mixed, incl. Di-haem cytochrome c peroxidase, and Lactonase, 7-bladed beta-propeller
GCA_000729995_01708; DFH23_08353; DFH23_07954; DFH23_02886; DFH23_02885; DFH23_02884; DFH23_02883 -> Mixed, incl. Di-haem cytochrome c peroxidase, and Sulfate assimilation
GCA_000729995_07168; DFH23_07205; DFH23_07211; DFH23_07212; DFH23_07213 -> Mixed, incl. Putative ParB-like nuclease, and Copper ion transport
dusC; dusB; DFH23_03721; serS; trmB; dusA -> tRNA dihydrouridine synthesis, and RNA (guanine-N7)-methylation
GCA_000729995_00373; DFH23_09345; DFH23_04091; DFH23_02556; BSU04_02305; DFH23_06413; DFH23_06412; DFH23_06410; DFH23_03309; DFH23_04767; DFH23_04768; DFH23_01206; ppk; DFH23_06552; DFH23_04983; GCA_000729995_08659 -> Mixed, incl. Polyphosphate kinase activity, and Inorganic phosphate transmembrane transporter activity
DFH23_04091; DFH23_04767; DFH23_04768; DFH23_01206; ppk; DFH23_06552 -> Polyphosphate kinase activity, and Protein of unknown function (DUF465)
DFH23_09345; DFH23_02556; BSU04_02305; DFH23_03309; GCA_000729995_08659 -> Phosphate transporter family, and Nucleus
GCA_000729995_01063; GCA_000729995_01064; GCA_000729995_01065; GCA_000729995_01066; GCA_000729995_01067; GCA_000729995_01068; DFH23_08458; DFH23_08457; DFH23_02290; DFH23_02192; DFH23_07360; DFH23_07358; DFH23_07352; DFH23_10138; DFH23_10134; DFH23_08652; DFH23_07552; DFH23_08076; DFH23_06160; DFH23_06161; DFH23_06162; DFH23_05347; DFH23_05346; DFH23_04895; DFH23_02985; DFH23_06409; DFH23_06408; DFH23_06407; GCA_000729995_05615; GCA_000729995_05616; DFH23_04531; GCA_000729995_06016; DFH23_00422; DFH23_04282; DFH23_04281; GCA_000729995_07701; DFH23_05179; DFH23_02947; DFH23_02946; DFH23_00045; DFH23_00044; DFH23_05000; DFH23_05290; GCA_000729995_09077; GCA_000729995_09078 -> Mixed, incl. Protein of unknown function (DUF3311), and Metal ion transmembrane transporter activity
DFH23_08458; DFH23_08457; DFH23_02290; DFH23_02192; DFH23_07360; DFH23_07358; DFH23_07352; DFH23_10138; DFH23_10134; DFH23_08652; DFH23_07552; DFH23_08076; DFH23_04895; DFH23_02985; DFH23_04531; GCA_000729995_06016; DFH23_04282; DFH23_04281; GCA_000729995_07701; DFH23_05179; DFH23_02947; DFH23_02946; DFH23_05000; DFH23_05290; GCA_000729995_09077; GCA_000729995_09078 -> Mostly uncharacterized, incl. Natural resistance-associated macrophage protein, and High-affinity nickel-transport protein
DFH23_08458; DFH23_08457; DFH23_02290; DFH23_02192; DFH23_08652; DFH23_07552; DFH23_08076; DFH23_04895; DFH23_02985; DFH23_04531; GCA_000729995_06016; DFH23_04282; DFH23_04281; GCA_000729995_07701; DFH23_05179; DFH23_02947; DFH23_02946; DFH23_05000; DFH23_05290; GCA_000729995_09077; GCA_000729995_09078 -> Mostly uncharacterized, incl. High-affinity nickel-transport protein, and Chromate transport
DFH23_08458; DFH23_08457; DFH23_02290; DFH23_08652; DFH23_04895; DFH23_02985; DFH23_04531; GCA_000729995_07701; DFH23_05179; DFH23_05000; DFH23_05290; GCA_000729995_09077; GCA_000729995_09078 -> Mixed, incl. High-affinity nickel-transport protein, and Pro-kumamolisin, activation domain
DFH23_02290; DFH23_08652; DFH23_04895; DFH23_02985; DFH23_04531; GCA_000729995_09077; GCA_000729995_09078 -> Mixed, incl. High-affinity nickel-transport protein, and Pro-kumamolisin, activation domain
DFH23_02192; DFH23_07552; DFH23_08076; GCA_000729995_06016; DFH23_04282; DFH23_04281; DFH23_02947; DFH23_02946 -> Mixed, incl. Chromate transport, and Alpha/beta hydrolase family
DFH23_07360; DFH23_07358; DFH23_07352; DFH23_10138; DFH23_10134 -> Mixed, incl. Natural resistance-associated macrophage protein, and Symporter activity
GCA_000729995_01063; GCA_000729995_01064; GCA_000729995_01065; GCA_000729995_01066; GCA_000729995_01067; GCA_000729995_01068; DFH23_06160; DFH23_06161; DFH23_06162; DFH23_05347; DFH23_05346; DFH23_06409; DFH23_06408; DFH23_06407; GCA_000729995_05615; GCA_000729995_05616; DFH23_00422 -> Mixed, incl. Protein of unknown function (DUF3311), and Sodium:solute symporter family
DFH23_06160; DFH23_06161; DFH23_06162; DFH23_05347; DFH23_05346; DFH23_06409; DFH23_06408; DFH23_06407; GCA_000729995_05615; GCA_000729995_05616; DFH23_00422 -> Mixed, incl. Protein of unknown function (DUF3311), and Sodium:solute symporter family
DFH23_05347; DFH23_05346; GCA_000729995_05615; GCA_000729995_05616; DFH23_00422 -> Protein of unknown function (DUF3311), and Sodium:solute symporter family
